Glycolysis in Streptomyces formicae

Class: Carbohydrate degradation. Proteins placed by automatic annotation (unreviewed entries).

Sub-pathway: D-glyceraldehyde 3-phosphate and glycerone phosphate from D-glucose
Step 2 of 4: glucose-6-phosphate isomerase (EC 5.3.1.9). Genes: pgi (KY5_1866c, A0A291Q622)
  alpha-D-glucose 6-phosphate = beta-D-fructose 6-phosphate [RHEA:11816]
Step 3 of 4: diphosphate--fructose-6-phosphate 1-phosphotransferase (EC 2.7.1.90). Genes: pfp (KY5_2102c, A0A291Q5P3)
  beta-D-fructose 6-phosphate + diphosphate = beta-D-fructose 1,6-bisphosphate + phosphate + H(+) [RHEA:13613]
Step 3 of 4: 6-phosphofructokinase (EC 2.7.1.11). Genes: pfkA (KY5_0348, A0A291Q1J8), pfkA (KY5_5552, A0A291QFJ3)
  beta-D-fructose 6-phosphate + ATP = beta-D-fructose 1,6-bisphosphate + ADP + H(+) [RHEA:16109]
Step 4 of 4: fructose-bisphosphate aldolase (EC 4.1.2.13). Genes: KY5_4254 (A0A291QCC4)
  beta-D-fructose 1,6-bisphosphate = D-glyceraldehyde 3-phosphate + dihydroxyacetone phosphate [RHEA:14729]

Sub-pathway: D-glyceraldehyde 3-phosphate from glycerone phosphate
Step 1 of 1: triose-phosphate isomerase (EC 5.3.1.1). Genes: tpiA (KY5_1869c, A0A291Q5X7)
  D-glyceraldehyde 3-phosphate = dihydroxyacetone phosphate [RHEA:18585]

Sub-pathway: pyruvate from D-glyceraldehyde 3-phosphate
Step 2 of 5: phosphoglycerate kinase (EC 2.7.2.3). Genes: pgk (KY5_1870c, A0A291Q5S5)
  (2R)-3-phosphoglycerate + ATP = (2R)-3-phospho-glyceroyl phosphate + ADP [RHEA:14801]
Step 3 of 5: phosphoglycerate mutase (2,3-diphosphoglycerate-dependent) (EC 5.4.2.11); phosphoglycerate mutase (2,3-diphosphoglycerate-independent) (EC 5.4.2.12). Genes: gpmA (KY5_3745c, A0A291QBC2)
  (2R)-2-phosphoglycerate = (2R)-3-phosphoglycerate [RHEA:15901]
Step 4 of 5: phosphopyruvate hydratase (EC 4.2.1.11). Genes: eno (KY5_3293c, A0A291Q9C5), eno (KY5_4321c, A0A291QCA6)
  (2R)-2-phosphoglycerate = phosphoenolpyruvate + H2O [RHEA:10164]
Step 5 of 5: pyruvate kinase (EC 2.7.1.40). Genes: KY5_1972c (A0A291Q5B4), KY5_5549c (A0A291QGB3)
  pyruvate + ATP = phosphoenolpyruvate + ADP + H(+) [RHEA:18157]
